UMP biosynthesis via salvage pathway in Paenibacillus albiflavus

Class: Pyrimidine metabolism. Proteins placed by automatic annotation (unreviewed entries).

Sub-pathway: UMP from uracil
Step 1 of 1: uracil phosphoribosyltransferase (EC 2.4.2.9). Genes: upp (E0485_23845, A0A4R4DZL1)
  UMP + diphosphate = 5-phospho-alpha-D-ribose 1-diphosphate + uracil [RHEA:13017]

Sub-pathway: UMP from uridine
Step 1 of 1: uridine/cytidine kinase (EC 2.7.1.48). Genes: udk (E0485_07370, A0A4R4EHQ6)
  cytidine + ATP = CMP + ADP + H(+) [RHEA:24674]
  uridine + ATP = UMP + ADP + H(+) [RHEA:16825]
